Organism: Physcomitrium patens
Source: MapMan bin assignment (PLAZA 5.0)

Genes assigned to this bin (2):
- LOC112287188 (protein arginine N-methyltransferase 1.1)
- LOC112291340 (protein arginine N-methyltransferase 1.1)

MapMan bin: Chromatin organisation > post-translational histone modification > histone arginine methylation > histone methylase (PRMT1)
Identifier: 12.3.4.1
Parent bin: Chromatin organisation > post-translational histone modification > histone arginine methylation
